A KEGG organism pathway
Organism: Microcaecilia unicolor (Eukaryotes > Animals > Amphibians > Gymnophiona)
Derived from the reference map by orthology, which does not show that the pathway is active here.

## Interactions and regulation (reference wiring, genes placed by orthology)
* PEX1 is linked to PEX6 (relation type not given).
* PEX6 is linked to PEX26 (relation type not given).
* PEX7 is linked to PEX5/PEX5L (relation type not given).
* PEX5/PEX5L is linked to PEX14 (relation type not given).
* PEX13 is linked to PEX14 (relation type not given).

## Genes
* 115459866: isocitrate dehydrogenase [NADP], mitochondrial-like [K00031; EC 1.1.1.42]
* 115459867: isocitrate dehydrogenase [NADP], mitochondrial [K00031; EC 1.1.1.42]
* IDH1 (115474354): isocitrate dehydrogenase [NADP] cytoplasmic [K00031; EC 1.1.1.42]
* XDH (115465560): xanthine dehydrogenase/oxidase isoform X1 [K00106; EC 1.17.1.4, 1.17.3.2]
* ACOX3 (115461387): peroxisomal acyl-coenzyme A oxidase 3 [K00232; EC 1.3.3.6]
* ACOX1 (115473348): peroxisomal acyl-coenzyme A oxidase 1 isoform X1 [K00232; EC 1.3.3.6]
* 115467332: D-aspartate oxidase-like isoform X1 [K00272; EC 1.4.3.1]
* 115467335: D-aspartate oxidase-like isoform X1 [K00272; EC 1.4.3.1]
* 115479103: LOW QUALITY PROTEIN: D-amino-acid oxidase-like [K00273; EC 1.4.3.3]
* DAO (115479408): D-amino-acid oxidase isoform X1 [K00273; EC 1.4.3.3]
* PIPOX (115456622): peroxisomal sarcosine oxidase [K00306; EC 1.5.3.1, 1.5.3.7]
* PAOX (115470211): peroxisomal N(1)-acetyl-spermine/spermidine oxidase [K00308; EC 1.5.3.13]
* 115474152: peroxisomal N(1)-acetyl-spermine/spermidine oxidase-like [K00308; EC 1.5.3.13]
* 115478397: phytanoyl-CoA dioxygenase, peroxisomal-like [K00477; EC 1.14.11.18]
* PHYH (115478398): phytanoyl-CoA dioxygenase, peroxisomal [K00477; EC 1.14.11.18]
* 115466201: carnitine O-acetyltransferase-like [K00624; EC 2.3.1.7]
* CRAT (115472546): carnitine O-acetyltransferase [K00624; EC 2.3.1.7]
* GNPAT (115465742): dihydroxyacetone phosphate acyltransferase isoform X1 [K00649; EC 2.3.1.42]
* BAAT (115482004): bile acid-CoA:amino acid N-acyltransferase [K00659; EC 2.3.1.65, 3.1.2.27, 3.1.2.2]
* AGPS (115473849): alkyldihydroxyacetonephosphate synthase, peroxisomal [K00803; EC 2.5.1.26]
* AGXT (115478497): LOW QUALITY PROTEIN: serine--pyruvate aminotransferase [K00830; EC 2.6.1.44, 2.6.1.45, 2.6.1.51]
* MVK (115480814): mevalonate kinase isoform X1 [K00869; EC 2.7.1.36]
* MLYCD (115470907): malonyl-CoA decarboxylase, mitochondrial [K01578; EC 4.1.1.9]
* HMGCLL1 (115467207): 3-hydroxymethyl-3-methylglutaryl-CoA lyase, cytoplasmic isoform X1 [K01640; EC 4.1.3.4]
* HMGCL (115479762): LOW QUALITY PROTEIN: hydroxymethylglutaryl-CoA lyase, mitochondrial [K01640; EC 4.1.3.4]
* AMACR (115462923): alpha-methylacyl-CoA racemase [K01796; EC 5.1.99.4]
* 115461577: long-chain-fatty-acid--CoA ligase 1-like isoform X1 [K01897; EC 6.2.1.3]
* 115462200: LOW QUALITY PROTEIN: long-chain-fatty-acid--CoA ligase 1-like [K01897; EC 6.2.1.3]
* ACSL5 (115469937): long-chain-fatty-acid--CoA ligase 5 [K01897; EC 6.2.1.3]
* ACSL4 (115475171): long-chain-fatty-acid--CoA ligase 4 isoform X1 [K01897; EC 6.2.1.3]
* ACSL6 (115476315): long-chain-fatty-acid--CoA ligase 6 [K01897; EC 6.2.1.3]
* ACSL3 (115478578): long-chain-fatty-acid--CoA ligase 3 [K01897; EC 6.2.1.3]
* NUDT12 (115463178): LOW QUALITY PROTEIN: peroxisomal NADH pyrophosphatase NUDT12 [K03426; EC 3.6.1.22]
* 115468786: catalase-like isoform X1 [K03781; EC 1.11.1.6]
* 115468787: catalase-like [K03781; EC 1.11.1.6]
* 115468788: catalase-like isoform X1 [K03781; EC 1.11.1.6]
* 115468789: catalase-like [K03781; EC 1.11.1.6]
* SOD2 (115466850): LOW QUALITY PROTEIN: superoxide dismutase [Mn], mitochondrial [K04564; EC 1.15.1.1]
* 115469459: superoxide dismutase [Cu-Zn]-like [K04565; EC 1.15.1.1]
* 115469460: superoxide dismutase [Cu-Zn] B-like [K04565; EC 1.15.1.1]
* ABCD1 (115463504): ATP-binding cassette sub-family D member 1 [K05675; EC 7.6.2.4]
* ABCD2 (115479281): ATP-binding cassette sub-family D member 2 [K05676; EC 7.6.2.4]
* ABCD3 (115473496): ATP-binding cassette sub-family D member 3 isoform X1 [K05677; EC 7.6.2.4]
* ABCD4 (115477687): ATP-binding cassette sub-family D member 4 isoform X1 [K05678; EC 7.6.2.8]
* CROT (115468249): peroxisomal carnitine O-octanoyltransferase isoform X1 [K05940; EC 2.3.1.137]
* PEX2 (115478380): peroxin-2 [K06664; EC 2.3.2.27, 2.3.2.36]
* ACAA1 (115466596): 3-ketoacyl-CoA thiolase, peroxisomal isoform X1 [K07513; EC 2.3.1.16]
* EHHADH (115473831): peroxisomal bifunctional enzyme isoform X1 [K07514; EC 4.2.1.17, 1.1.1.35, 5.3.3.8]
* 115474712: peroxisomal trans-2-enoyl-CoA reductase-like [K07753; EC 1.3.1.38]
* PECR (115474721): peroxisomal trans-2-enoyl-CoA reductase [K07753; EC 1.3.1.38]
* EPHX2 (115467028): bifunctional epoxide hydrolase 2 [K08726; EC 3.3.2.10, 3.1.3.76]
* SLC27A2 (115459813): very long-chain acyl-CoA synthetase [K08746; EC 6.2.1.-, 6.2.1.3]
* SCP2 (115471763): non-specific lipid-transfer protein [K08764; EC 2.3.1.176]
* ACOX2 (115472392): peroxisomal acyl-coenzyme A oxidase 2 [K10214; EC 1.17.99.3]
* 115458016: dehydrogenase/reductase SDR family member 4 [K11147; EC 1.1.-.-]
* PRDX5 (115480137): peroxiredoxin-5, mitochondrial [K11187; EC 1.11.1.24]
* HAO1 (115465666): hydroxyacid oxidase 1 [K11517; EC 1.1.3.15]
* HAO2 (115470659): hydroxyacid oxidase 2 isoform X1 [K11517; EC 1.1.3.15]
* ACOT8 (115476989): acyl-coenzyme A thioesterase 8 [K11992; EC 3.1.2.27]
* HACL1 (115469822): 2-hydroxyacyl-CoA lyase 1 [K12261; EC 4.1.2.63]
* 115463217: peroxisomal multifunctional enzyme type 2-like [K12405; EC 1.1.1.-, 4.2.1.107, 4.2.1.119]
* 115463218: peroxisomal multifunctional enzyme type 2-like [K12405; EC 1.1.1.-, 4.2.1.107, 4.2.1.119]
* ECH1 (115479996): delta(3,5)-Delta(2,4)-dienoyl-CoA isomerase, mitochondrial [K12663; EC 5.3.3.21]
* DECR2 (115475779): peroxisomal 2,4-dienoyl-CoA reductase [K13237; EC 1.3.1.124]
* ECI2 (115473667): enoyl-CoA delta isomerase 2, mitochondrial isoform X1 [K13239; EC 5.3.3.8]
* NOS2 (115482590): nitric oxide synthase, inducible [K13241; EC 1.14.13.39]
* PMVK (115458307): phosphomevalonate kinase isoform X1 [K13273; EC 2.7.4.2]
* PRDX1 (115471614): peroxiredoxin-1 [K13279; EC 1.11.1.24]
* GSTK1 (115457962): glutathione S-transferase kappa 1 [K13299; EC 2.5.1.18]
* PEX16 (115468820): peroxin-16 [K13335]
* PEX3 (115466914): peroxin-3 [K13336]
* PEX19 (115457757): peroxin-19 [K13337]
* PEX1 (115468547): peroxin-1 [K13338; EC 3.6.4.-]
* PEX6 (115465291): peroxin-6 [K13339; EC 3.6.4.-]
* PEX26 (115477913): peroxin-26 [K13340]
* PEX7 (115466926): peroxin-7 [K13341]
* PEX5 (115457605): peroxin-5 [K13342]
* PEX5L (115478751): peroxin-5 [K13342]
* PEX14 (115482564): peroxin-14 [K13343]
* PEX13 (115465600): peroxin-13 [K13344]
* PEX12 (115456695): peroxin-12 [K13345]
* PEX10 (115456770): peroxin-10 [K13346; EC 2.3.2.27]
* MPV17 (115466987): protein Mpv17 [K13348]
* MPV17L2 (115480558): protein Mpv17 [K13348]
* MPV17L (115466485): Mpv17-like protein [K13349]
* PXMP4 (115476184): peroxisomal membrane protein 4 [K13350]
* PEX11A (115459874): peroxin-11A [K13351]
* PEX11B (115458319): peroxin-11B [K13352]
* PEX11G (115480520): peroxin-11C [K13353]
* SLC25A17 (115470041): solute carrier family 25 (peroxisomal adenine nucleotide transporter), member 17 [K13354]
* NUDT19 (115470840): LOW QUALITY PROTEIN: nucleoside diphosphate-linked moiety X motif 19 [K13355; EC 3.6.1.77]
* FAR1 (115468865): fatty acyl-CoA reductase 1 isoform X1 [K13356; EC 1.2.1.84]
* NUDT7 (115469887): peroxisomal coenzyme A diphosphatase NUDT7 isoform X1 [K17879; EC 3.6.1.77]

The pathway described above: Peroxisome - Microcaecilia unicolor
KEGG pathway muo04146
Class: Cellular Processes > Transport and catabolism

Peroxisomes are essential organelles that play a key role in redox signalling and lipid homeostasis. They contribute to many crucial metabolic processes such as fatty acid oxidation, biosynthesis of ether lipids and free radical detoxification. The biogenesis of peroxisomes starts with the early peroxins PEX3, PEX16 and PEX19 and proceeds via several steps. The import of membrane proteins into peroxisomes needs PEX19 for recognition, targeting and insertion via docking at PEX3. Matrix proteins in the cytosol are recognized by peroxisomal targeting signals (PTS) and transported to the docking complex at the peroxisomal membrane. Peroxisomes' deficiencies lead to severe and often fatal inherited peroxisomal disorders (PD). PDs are usually classified in two groups. The first group is disorders of peroxisome biogenesis which include Zellweger syndrome, and the second group is single peroxisomal enzyme deficiencies.
